Organism: Rhizobium johnstonii 3841, genome GCF_000009265.1 (Alphaproteobacteria); 8 of 9 orthologous groups of one pathway present.

- SecA, Preprotein translocase subunit SecA (COG0653): RL_RS22165 (WP_011653691.1, 905 aa)
- SecB, Preprotein translocase subunit SecB (COG1952): RL_RS00030 (WP_003544086.1, 160 aa)
- SecE, Preprotein translocase subunit SecE (COG0690): RL_RS09175 (WP_003547514.1, 66 aa)
- SecG, Protein translocase subunit SecG (COG1314): RL_RS12940 (WP_011652069.1, 173 aa)
- SecY, Preprotein translocase subunit SecY (COG0201): RL_RS09345 (WP_003547569.1, 446 aa)
- Srp, Signal recognition particle GTPase Srp/Ffh (COG0541): RL_RS23425 (WP_011653905.1, 528 aa)
- FtsY, Signal recognition particle GTPase FtsY (COG0552): RL_RS23405 (WP_011653901.1, 531 aa)
- YidC, Membrane protein insertase Oxa1/YidC/SpoIIIJ (COG0706): RL_RS02360 (WP_041936148.1, 597 aa)
Not found in this genome: Oxa1 (COG1422)

Pathway or system: Sec pathway.
